A KEGG organism pathway
Organism: Mugil cephalus (flathead mullet) (Eukaryotes > Animals > Fishes > other Teleostei)
Derived from the reference map by orthology, which does not show that the pathway is active here.

## Reactions
* Phenylpyruvate <=> L-Phenylalanine. L-Phenylalanine + 2-Oxoglutarate <=> Phenylpyruvate + L-Glutamate (R00694, EC 2.6.1.1, 2.6.1.5). Catalysed by tyrosine aminotransferase: tat (125015074); aspartate aminotransferase, cytoplasmic: 125002077, got1l1 (125012395), got1 (125018580); aspartate aminotransferase, mitochondrial: 125005420.
* 3-(4-Hydroxyphenyl)pyruvate <=> L-Tyrosine. L-Tyrosine + 2-Oxoglutarate <=> 3-(4-Hydroxyphenyl)pyruvate + L-Glutamate (R00734, EC 2.6.1.1, 2.6.1.5). Catalysed by tyrosine aminotransferase: tat; aspartate aminotransferase, cytoplasmic: 125002077, got1l1, got1; aspartate aminotransferase, mitochondrial: 125005420.
* L-Phenylalanine => Phenylpyruvate. L-Phenylalanine + H2O + Oxygen <=> Phenylpyruvate + Ammonia + Hydrogen peroxide (R00689, EC 1.4.3.2). Catalysed by L-amino-acid oxidase: 125009163, il4i1 (125013589), 125024027, 125024064.
* L-Phenylalanine => L-Tyrosine. Tetrahydrobiopterin + L-Phenylalanine + Oxygen <=> Dihydrobiopterin + L-Tyrosine + H2O (R01795, EC 1.14.16.1). Catalysed by phenylalanine-4-hydroxylase: pah (125000312).
* L-Tyrosine => 3-(4-Hydroxyphenyl)pyruvate. L-Tyrosine + H2O + Oxygen <=> 3-(4-Hydroxyphenyl)pyruvate + Ammonia + Hydrogen peroxide (R00729, EC 1.4.3.2). Catalysed by L-amino-acid oxidase: 125009163, il4i1, 125024027, 125024064.

The pathway described above: Phenylalanine, tyrosine and tryptophan biosynthesis - Mugil cephalus (flathead mullet)
KEGG pathway mcep00400
Class: Metabolism > Amino acid metabolism
